Isopentenyl diphosphate biosynthesis via DXP pathway in Cellulomonas aerilata

Class: Isoprenoid biosynthesis. Proteins placed by automatic annotation (unreviewed entries).

Sub-pathway: isopentenyl diphosphate from 1-deoxy-D-xylulose 5-phosphate
Step 1 of 6: 1-deoxy-D-xylulose-5-phosphate reductoisomerase (EC 1.1.1.267). Genes: dxr (CAE01nite_33610, A0A512DGT9)
  2-C-methyl-D-erythritol 4-phosphate + NADP(+) = 1-deoxy-D-xylulose 5-phosphate + NADPH + H(+) [RHEA:13717]
Step 2 of 6: 2-C-methyl-D-erythritol 4-phosphate cytidylyltransferase (EC 2.7.7.60). Genes: ispD_1 (CAE01nite_25830, A0A512DEG4)
  2-C-methyl-D-erythritol 4-phosphate + CTP + H(+) = 4-CDP-2-C-methyl-D-erythritol + diphosphate [RHEA:13429]
Step 3 of 6: 4-(cytidine 5'-diphospho)-2-C-methyl-D-erythritol kinase (EC 2.7.1.148). Genes: ispE (CAE01nite_23480, A0A512DDS8)
  4-CDP-2-C-methyl-D-erythritol + ATP = 4-CDP-2-C-methyl-D-erythritol 2-phosphate + ADP + H(+) [RHEA:18437]
Step 4 of 6: 2-C-methyl-D-erythritol 2,4-cyclodiphosphate synthase (EC 4.6.1.12). Genes: ispF (CAE01nite_25820, A0A512DEG3)
  4-CDP-2-C-methyl-D-erythritol 2-phosphate = 2-C-methyl-D-erythritol 2,4-cyclic diphosphate + CMP [RHEA:23864]
Step 5 of 6: (E)-4-hydroxy-3-methylbut-2-enyl-diphosphate synthase (flavodoxin) (EC 1.17.7.3). Genes: gcpE (CAE01nite_33580, A0A512DGL9)
  (2E)-4-hydroxy-3-methylbut-2-enyl diphosphate + oxidized [flavodoxin] + H2O + 2 H(+) = 2-C-methyl-D-erythritol 2,4-cyclic diphosphate + reduced [flavodoxin] [RHEA:43604]
Step 6 of 6: 4-hydroxy-3-methylbut-2-enyl diphosphate reductase (EC 1.17.7.4). Genes: ispH (CAE01nite_24160, A0A512DDZ6)
  isopentenyl diphosphate + 2 oxidized [2Fe-2S]-[ferredoxin] + H2O = (2E)-4-hydroxy-3-methylbut-2-enyl diphosphate + 2 reduced [2Fe-2S]-[ferredoxin] + 2 H(+) [RHEA:24488]
  dimethylallyl diphosphate + 2 oxidized [2Fe-2S]-[ferredoxin] + H2O = (2E)-4-hydroxy-3-methylbut-2-enyl diphosphate + 2 reduced [2Fe-2S]-[ferredoxin] + 2 H(+) [RHEA:24825]
